EMBL GEMs Streptomyces albidoflavus NRRL B 1271: Methylglyoxal Metabolism
Organism: Streptomyces albidoflavus NRRL B 1271
4 reactions and 7 genes.
The model file names no subsystems; reactions are grouped by the subsystem or pathway that their identifiers have in BiGG, VMH, KEGG or MetaCyc, so a group may be only a fragment of its pathway.

1. Hydroxyacylglutathione hydrolase (GLYOX), EC 3.1.2.6
   H2O + (R)-S-Lactoylglutathione → Reduced glutathione + H+ + D-Lactate  (cytosol)
   Genes: OG330_RS29135 or OG330_RS29205

2. Methylglyoxal synthase (MGSA), EC 4.2.3.3
   Dihydroxyacetone phosphate → Methylglyoxal + Phosphate  (cytosol)
   Genes: OG330_RS27130 (can also be spontaneous)

3. Aldose reductase (methylglyoxal) (ALR2), EC 1.1.1.-
   H+ + Methylglyoxal + Nicotinamide adenine dinucleotide phosphate - reduced → Acetol + Nicotinamide adenine dinucleotide phosphate  (cytosol)
   Genes: OG330_RS26935 or WP_003951424.1 or WP_030309332.1 or WP_051720695.1

4. L-Lactaldehyde:NADP+ 1-oxidoreductase (LALDO3), EC 1.2.1.49
   H+ + Methylglyoxal + Nicotinamide adenine dinucleotide phosphate - reduced → L-Lactaldehyde + Nicotinamide adenine dinucleotide phosphate  (cytosol)